1,4-dihydroxy-2-naphthoate biosynthesis in Salmonella enterica subsp. enterica serovar Typhi

Class: Quinol/quinone metabolism. Proteins placed by automatic annotation (unreviewed entries).

Sub-pathway: 1,4-dihydroxy-2-naphthoate from chorismate
Step 1 of 7: isochorismate synthase (EC 5.4.4.2). Genes: menF (t0553, Q8Z532)
  chorismate = isochorismate [RHEA:18985]
Step 5 of 7: o-succinylbenzoate--CoA ligase (EC 6.2.1.26). Genes: menE (t0558, Q8Z535)
  2-succinylbenzoate + ATP + CoA = 2-succinylbenzoyl-CoA + AMP + diphosphate [RHEA:17009]
Step 6 of 7: 1,4-dihydroxy-2-naphthoyl-CoA synthase (EC 4.1.3.36). Genes: menB (t0556, Q8XFL0)
  2-succinylbenzoyl-CoA + H(+) = 1,4-dihydroxy-2-naphthoyl-CoA + H2O [RHEA:26562]
